Protoporphyrin-IX biosynthesis in Amycolatopsis tolypomycina

Class: Porphyrin-containing compound metabolism. Proteins placed by automatic annotation (unreviewed entries).

Sub-pathway: 5-aminolevulinate from L-glutamyl-tRNA(Glu)
Step 1 of 2: glutamyl-tRNA reductase (EC 1.2.1.70). Genes: hemA (SAMN04489727_0120, A0A1H4I7I6)
  (S)-4-amino-5-oxopentanoate + tRNA(Glu) + NADP(+) = L-glutamyl-tRNA(Glu) + NADPH + H(+) [RHEA:12344]
Step 2 of 2: glutamate-1-semialdehyde 2,1-aminomutase (EC 5.4.3.8). Genes: hemL (SAMN04489727_0132, A0A1H4I7F4)
  (S)-4-amino-5-oxopentanoate = 5-aminolevulinate [RHEA:14265]

Sub-pathway: coproporphyrinogen-III from 5-aminolevulinate
Step 1 of 4: porphobilinogen synthase (EC 4.2.1.24). Genes: SAMN04489727_0123 (A0A1H4I646)
  2 5-aminolevulinate = porphobilinogen + 2 H2O + H(+) [RHEA:24064]
Step 4 of 4: uroporphyrinogen decarboxylase (EC 4.1.1.37). Genes: hemE (SAMN04489727_3400, A0A1H4RPN4)
  uroporphyrinogen III + 4 H(+) = coproporphyrinogen III + 4 CO2 [RHEA:19865]
